A KEGG organism pathway
Organism: Leishmania infantum (Eukaryotes > Protists > Euglenozoa > Kinetoplasts)
The steps and any description are KEGG's general ones. This genome's genes are matched to them by orthology.

[Reactions]
(Glc)3 (GlcNAc)2 (Man)9 (PP-Dol)1 + Protein asparagine => Dolichyl diphosphate + (Glc)3 (GlcNAc)2 (Man)9 (Asn)1. Protein asparagine + G00008 <=> Dolichyl diphosphate + G00009 (R05976, EC 2.4.99.18). Catalysed by dolichyl-diphosphooligosaccharide---protein glycosyltransferase: LINJ_35_1140, LINJ_35_1150, LINJ_35_1160, LINJ_35_1170.
UDP-N-acetyl-D-glucosamine + N-Acetyl-D-glucosaminyldiphosphodolichol <=> UDP + N,N'-Chitobiosyldiphosphodolichol (R05970, EC 2.4.1.141). Catalysed by beta-1,4-N-acetylglucosaminyltransferase: LINJ_30_0550.
GDP-D-mannose + N,N'-Chitobiosyldiphosphodolichol <=> GDP + G00003 (R05972, EC 2.4.1.142). Catalysed by beta-1,4-mannosyltransferase: LINJ_18_0900.
GDP-D-mannose + G00003 <=> GDP + G00004 (R05973, EC 2.4.1.132). Catalysed by alpha-1,3/alpha-1,6-mannosyltransferase: LINJ_34_2190.
G00005 + GDP-D-mannose <=> G10526 + GDP (R06127, EC 2.4.1.131). Catalysed by alpha-1,2-mannosyltransferase: LINJ_35_5220.
G10526 + GDP-D-mannose <=> G00006 + GDP (R06128, EC 2.4.1.131). Catalysed by alpha-1,2-mannosyltransferase: LINJ_35_5220.
GDP-D-mannose + G00004 <=> GDP + G00005 (R06238, EC 2.4.1.257). Catalysed by alpha-1,3/alpha-1,6-mannosyltransferase: LINJ_34_2190.
Dolichyl phosphate D-mannose + G00006 <=> Dolichyl phosphate + G10595 (R06258, EC 2.4.1.258). Catalysed by alpha-1,3-mannosyltransferase: ALG3 (LINJ_36_2160).
Dolichyl phosphate D-mannose + G10597 <=> Dolichyl phosphate + G00007 (R06261, EC 2.4.1.261). Catalysed by alpha-1,2-mannosyltransferase: ALG9 (LINJ.12.0140).

The pathway described above: Various types of N-glycan biosynthesis - Leishmania infantum
KEGG pathway lif00513
Class: Metabolism > Glycan biosynthesis and metabolism
